Phosphatidylglycerol biosynthesis in Streptococcus symci

Class: Phospholipid metabolism. Proteins placed by automatic annotation (unreviewed entries).

Sub-pathway: phosphatidylglycerol from CDP-diacylglycerol
Step 1 of 2: CDP-diacylglycerol--glycerol-3-phosphate 1-phosphatidyltransferase (EC 2.7.8.5). Genes: pgsA (FJN11_00175, A0A501PDJ0)
  a CDP-1,2-diacyl-sn-glycerol + sn-glycerol 3-phosphate = a 1,2-diacyl-sn-glycero-3-phospho-(1'-sn-glycero-3'-phosphate) + CMP + H(+) [RHEA:12593]
